Organism: Canis lupus familiaris

Receptors in cell-cell communication lists:
TNFRSF14: listed by ConnectomeDB2025; inferred from the human pair; PMID 16131544

Ligand: BTLA